Alanine and Aspartate Metabolism in Kineosphaera limosa NBRC 100340
Subsystem of EMBL GEMs Kineosphaera limosa NBRC 100340, a genome-scale metabolic model of Kineosphaera limosa NBRC 100340. It holds 8 reactions and 14 genes.
The model file names no subsystems; reactions are grouped by the subsystem or pathway that their identifiers have in BiGG, VMH, KEGG or MetaCyc, so a group may be only a fragment of its pathway.

1. Alanine racemase (ALAR), EC 5.1.1.1
   L-Alanine ⇌ D-Alanine  (cytosol)
   Genes: WP_006590629.1

2. D-Amino acid dehydrogenase (DAAD), EC 1.4.99.1
   D-Alanine + FAD + H2O → FADH2 + Ammonium + Pyruvate  (cytosol)
   Genes: WP_006590828.1

3. L-alanine transaminase (ALATA_L), EC 2.6.1.2
   2-Oxoglutarate + L-Alanine ⇌ L-Glutamate + Pyruvate  (cytosol)
   Genes: WP_006592553.1 or WP_006592581.1

4. Aspartate transaminase (ASPTA), EC 2.6.1.1
   2-Oxoglutarate + L-Aspartate ⇌ L-Glutamate + Oxaloacetate  (cytosol)
   Genes: WP_006590600.1 or WP_006590706.1 or WP_006590889.1 or WP_006591391.1 or WP_006592581.1

5. L-asparaginase (ASNN), EC 3.5.1.38
   L-Asparagine + H2O → L-Aspartate + Ammonium  (cytosol)
   Genes: WP_006591998.1 or WP_006592183.1

6. Asparagine synthase (glutamine-hydrolysing) (ASNS1), EC 6.3.5.4
   L-Aspartate + ATP + L-Glutamine + H2O → AMP + L-Asparagine + L-Glutamate + H+ + Diphosphate  (cytosol)
   Genes: WP_006590555.1 or WP_006593560.1

7. L-aspartate oxidase (ASPO1), EC 1.4.3.2
   L-Aspartate + H2O + O2 → Hydrogen peroxide + Ammonium + Oxaloacetate  (cytosol)
   Genes: WP_006590898.1

8. L-aspartase (ASPT), EC 4.3.1.1
   L-Aspartate → Fumarate + Ammonium  (cytosol)
   Genes: WP_006590720.1

Genes: WP_006590629.1, WP_006592553.1, WP_006592581.1, WP_006591998.1, WP_006592183.1, WP_006590555.1, WP_006593560.1, WP_006590898.1, WP_006590720.1, WP_006590600.1, WP_006590706.1, WP_006590889.1, WP_006591391.1, WP_006590828.1